A KEGG organism pathway
Organism: Sphingomonas sanxanigenens (Prokaryotes > Bacteria > Alphaproteobacteria > Sphingomonas)
Genes are placed on KEGG's reference pathway by orthology. The organism may not use every step.

## Reactions
  trans-Cinnamate => cis-3-(3-Carboxyethenyl)-3,5-cyclohexadiene-1,2-diol. trans-Cinnamate + Oxygen + NADH + H+ <=> cis-3-(3-Carboxyethenyl)-3,5-cyclohexadiene-1,2-diol + NAD+ (R06783, EC 1.14.12.19). Catalysed by 3-phenylpropionate/trans-cinnamate dioxygenase ferredoxin reductase component: NX02_11185.
  2-Hydroxy-2,4-pentadienoate => 4-Hydroxy-2-oxopentanoate. 2-Hydroxy-2,4-pentadienoate + H2O <=> 4-Hydroxy-2-oxopentanoate (R02601, EC 4.2.1.80). Catalysed by 2-keto-4-pentenoate hydratase: NX02_10235, NX02_18950.
  4-Hydroxy-2-oxopentanoate => Acetaldehyde. Acetaldehyde + Pyruvate <=> 4-Hydroxy-2-oxopentanoate (R00750, EC 4.1.3.39). Catalysed by 4-hydroxy 2-oxovalerate aldolase: NX02_12700, NX02_19005.
  Acetaldehyde <=> Acetyl-CoA. Acetaldehyde + CoA + NAD+ <=> Acetyl-CoA + NADH + H+ (R00228, EC 1.2.1.10). Catalysed by acetaldehyde dehydrogenase: NX02_12705, NX02_19000.
  2-(1,2-Epoxy-1,2-dihydrophenyl)acetyl-CoA <=> 2-Oxepin-2(3H)-ylideneacetyl-CoA (R09837, EC 5.3.3.18). Catalysed by 2-(1,2-epoxy-1,2-dihydrophenyl)acetyl-CoA isomerase: NX02_10700.
  3-Oxo-5,6-dehydrosuberyl-CoA => 5-Carboxy-2-pentenoyl-CoA. 3-Oxo-5,6-dehydrosuberyl-CoA + CoA <=> 5-Carboxy-2-pentenoyl-CoA + Acetyl-CoA (R09839, EC 2.3.1.223). Catalysed by 2-(1,2-epoxy-1,2-dihydrophenyl)acetyl-CoA isomerase: NX02_10700.
  5-Carboxy-2-pentenoyl-CoA => (3S)-3-Hydroxyadipyl-CoA. 5-Carboxy-2-pentenoyl-CoA + H2O <=> (3S)-3-Hydroxyadipyl-CoA (R06942, EC 4.2.1.17). Catalysed by enoyl-CoA hydratase: NX02_06410, NX02_08160.
  (3S)-3-Hydroxyadipyl-CoA => 3-Oxoadipyl-CoA. (3S)-3-Hydroxyadipyl-CoA + NAD+ <=> 3-Oxoadipyl-CoA + NADH + H+ (R06941, EC 1.1.1.157). Catalysed by 3-hydroxybutyryl-CoA dehydrogenase: NX02_02550, NX02_07840, NX02_09670.
  Phenylpropanoate => cis-3-(Carboxy-ethyl)-3,5-cyclo-hexadiene-1,2-diol. Phenylpropanoate + Oxygen + NADH + H+ <=> cis-3-(Carboxy-ethyl)-3,5-cyclo-hexadiene-1,2-diol + NAD+ (R06782, EC 1.14.12.19). Catalysed by 3-phenylpropionate/trans-cinnamate dioxygenase ferredoxin reductase component: NX02_11185.
  Phenylpyruvate <=> L-Phenylalanine. L-Phenylalanine + 2-Oxoglutarate <=> Phenylpyruvate + L-Glutamate (R00694, EC 2.6.1.1, 2.6.1.9). Catalysed by aspartate aminotransferase: NX02_04880, NX02_28505; histidinol-phosphate aminotransferase: NX02_07515, NX02_28540.
  Phenylpyruvate => 2-Hydroxyphenylacetate. Phenylpyruvate + Oxygen <=> 2-Hydroxyphenylacetate + CO2 (R01372, EC 1.13.11.27). Catalysed by 4-hydroxyphenylpyruvate dioxygenase: NX02_25200.
  L-Phenylalanine => L-Tyrosine. Tetrahydrobiopterin + L-Phenylalanine + Oxygen <=> Dihydrobiopterin + L-Tyrosine + H2O (R01795, EC 1.14.16.1). Catalysed by phenylalanine-4-hydroxylase: NX02_24435.

The pathway described above: Phenylalanine metabolism - Sphingomonas sanxanigenens
KEGG pathway ssan00360
Class: Metabolism > Amino acid metabolism
